Aliivibrio_sp__A2_bc49__testmultiplegenomes_RAST_fbamodel_SEED_model (TheMEMOLab/SalmonMicrobialGenomeAtlas_SMGA), a genome-scale metabolic model of Aliivibrio sp.: subsystems with one or two reactions
The model file names no subsystems; reactions are grouped by the subsystem or pathway that their identifiers have in BiGG, VMH, KEGG or MetaCyc, so a group may be only a fragment of its pathway.

1. sn glycerol 3 phosphate ubiquinone 8 oxidoreductase, EC 1.1.5.3, 1.1.99.5
   Glycerol-3-phosphate + Ubiquinone-8 -> Glycerone-phosphate + Ubiquinol-8  (cytosol_0)
   Genes: (Aliivibrio_sp._A2_bc49__testmultiplegenomes.RAST.CDS.2986 or Aliivibrio_sp._A2_bc49__testmultiplegenomes.RAST.CDS.2985) or Aliivibrio_sp._A2_bc49__testmultiplegenomes.RAST.CDS.2994 or (Aliivibrio_sp._A2_bc49__testmultiplegenomes.RAST.CDS.2995 and Aliivibrio_sp._A2_bc49__testmultiplegenomes.RAST.CDS.2996)
2. anaerobic glycerol 3 phosphate dehydrogenase, EC 1.1.5.3, 1.1.99.5
   Glycerol-3-phosphate + 2-Demethylmenaquinone 8 -> Glycerone-phosphate + 2-Demethylmenaquinol 8  (cytosol_0)
   Genes: (Aliivibrio_sp._A2_bc49__testmultiplegenomes.RAST.CDS.2986 or Aliivibrio_sp._A2_bc49__testmultiplegenomes.RAST.CDS.2985) or (Aliivibrio_sp._A2_bc49__testmultiplegenomes.RAST.CDS.2996 and Aliivibrio_sp._A2_bc49__testmultiplegenomes.RAST.CDS.2995)
Subsystem: glycerol-3-phosphate to cytochrome bo oxidase electron transfer

1. diphosphate phosphohydrolase, EC 3.6.1.1
   H2O + PPi -> 2 Phosphate + H+  (cytosol_0)
   Genes: Aliivibrio_sp._A2_bc49__testmultiplegenomes.RAST.CDS.3574
Subsystem: (aminomethyl)phosphonate degradation

1. ATP:acetate phosphotransferase, EC 2.7.2.1, 2.7.2.15
   ATP + Acetate <-> ADP + Acetylphosphate  (cytosol_0)
   Genes: Aliivibrio_sp._A2_bc49__testmultiplegenomes.RAST.CDS.3731 or Aliivibrio_sp._A2_bc49__testmultiplegenomes.RAST.CDS.1541
2. acetyl CoA phosphate acetyltransferase, EC 2.3.1.8
   Phosphate + Acetyl-CoA <-> CoA + Acetylphosphate  (cytosol_0)
   Genes: Aliivibrio_sp._A2_bc49__testmultiplegenomes.RAST.CDS.1542
Subsystem: Taurine and hypotaurine metabolism

1. glycerol transport in/out via diffusion reversible
   Glycerol [cytosol_0] <-> Glycerol [extracellular_0]
   Genes: Aliivibrio_sp._A2_bc49__testmultiplegenomes.RAST.CDS.2982
Subsystem: glycerol degradation I

1. propanoyl CoA NADP plus 2 oxidoreductase, EC 1.3.1.-, 1.3.1.84
   NADPH + Acrylyl-CoA <-> NADP + Propionyl-CoA  (cytosol_0)
   Genes: Aliivibrio_sp._A2_bc49__testmultiplegenomes.RAST.CDS.2413
2. Succinate:(acceptor) oxidoreductase, EC 1.3.99.1
   FAD + Succinate + H+ -> Fumarate + FADH2  (cytosol_0)
   Genes: Aliivibrio_sp._A2_bc49__testmultiplegenomes.RAST.CDS.1559 or Aliivibrio_sp._A2_bc49__testmultiplegenomes.RAST.CDS.1560 or Aliivibrio_sp._A2_bc49__testmultiplegenomes.RAST.CDS.2659 or Aliivibrio_sp._A2_bc49__testmultiplegenomes.RAST.CDS.2658
Subsystem: Carbon fixation pathways in prokaryotes

1. Superoxide:superoxide oxidoreductase, EC 1.15.1.1
   O2 + H2O2 -> 2 H+ + 2 O2-  (cytosol_0)
   Genes: Aliivibrio_sp._A2_bc49__testmultiplegenomes.RAST.CDS.1438
Subsystem: superoxide radicals degradation

1. F1 ATPase, EC 3.6.3.14, 7.1.2.2
   ADP [cytosol_0] + Phosphate [cytosol_0] + 4 H+ [extracellular_0] <-> H2O [cytosol_0] + ATP [cytosol_0] + 3 H+ [cytosol_0]
   Genes: Aliivibrio_sp._A2_bc49__testmultiplegenomes.RAST.CDS.2444 or Aliivibrio_sp._A2_bc49__testmultiplegenomes.RAST.CDS.2443 or (Aliivibrio_sp._A2_bc49__testmultiplegenomes.RAST.CDS.2447 and Aliivibrio_sp._A2_bc49__testmultiplegenomes.RAST.CDS.2441 and Aliivibrio_sp._A2_bc49__testmultiplegenomes.RAST.CDS.2449 and Aliivibrio_sp._A2_bc49__testmultiplegenomes.RAST.CDS.2446 and Aliivibrio_sp._A2_bc49__testmultiplegenomes.RAST.CDS.2448 and Aliivibrio_sp._A2_bc49__testmultiplegenomes.RAST.CDS.2445) or Aliivibrio_sp._A2_bc49__testmultiplegenomes.RAST.CDS.2442
Subsystem: ATP biosynthesis

1. D-lactate dehydrogenase, EC 1.1.-.-, 1.1.2.4, 1.1.5.-
   D-Lactate + Ubiquinone-8 -> Pyruvate + Ubiquinol-8  (cytosol_0)
   Genes: Aliivibrio_sp._A2_bc49__testmultiplegenomes.RAST.CDS.1299
Subsystem: superpathway of methylglyoxal degradation

1. dihydronicotinamide adenine dinucleotide coenzyme Q reductase, EC 1.6.5.2, 1.6.5.3, 1.6.5.9
   NADH + H+ + Ubiquinone-8 -> NAD + Ubiquinol-8  (cytosol_0)
   Genes: (Aliivibrio_sp._A2_bc49__testmultiplegenomes.RAST.CDS.1198 or Aliivibrio_sp._A2_bc49__testmultiplegenomes.RAST.CDS.2634) or Aliivibrio_sp._A2_bc49__testmultiplegenomes.RAST.CDS.1364 or Aliivibrio_sp._A2_bc49__testmultiplegenomes.RAST.CDS.4105
2. fumarate reductase complex ie FRD involved in anaerobic respiration repressed in aerobic respiration, EC 1.3.5.1, 1.3.99.1
   Succinate + Ubiquinone-8 -> Fumarate + Ubiquinol-8  (cytosol_0)
   Genes: Aliivibrio_sp._A2_bc49__testmultiplegenomes.RAST.CDS.2661 or (Aliivibrio_sp._A2_bc49__testmultiplegenomes.RAST.CDS.2659 and Aliivibrio_sp._A2_bc49__testmultiplegenomes.RAST.CDS.1560 and Aliivibrio_sp._A2_bc49__testmultiplegenomes.RAST.CDS.1559 and Aliivibrio_sp._A2_bc49__testmultiplegenomes.RAST.CDS.2658) or Aliivibrio_sp._A2_bc49__testmultiplegenomes.RAST.CDS.1557 or Aliivibrio_sp._A2_bc49__testmultiplegenomes.RAST.CDS.1558 or Aliivibrio_sp._A2_bc49__testmultiplegenomes.RAST.CDS.2660
Subsystem: aerobic respiration I (cytochrome c)

1. ATP:Sedoheptulose 7-phosphate 1-phosphotransferase, EC 2.7.1.11
   ATP + Sedoheptulose7-phosphate -> ADP + H+ + Sedoheptulose 1,7-bisphosphate  (cytosol_0)
   Genes: Aliivibrio_sp._A2_bc49__testmultiplegenomes.RAST.CDS.2655
Subsystem: sedoheptulose bisphosphate bypass

1. D glucose 6 phosphate NADP plus 1 oxidoreductase, EC 1.1.1.363, 1.1.1.49
   NADP + D-glucose-6-phosphate -> NADPH + H+ + 6-phospho-D-glucono-1-5-lactone  (cytosol_0)
   Genes: Aliivibrio_sp._A2_bc49__testmultiplegenomes.RAST.CDS.3521
Subsystem: pentose phosphate pathway (oxidative branch) I

1. rxn46184_c0, EC 1.2.7.12
   H2O + Formyl-methanofurans + 2 Oxidizedferredoxin <-> CO2 + H+ + Methanofurans + 2 Reducedferredoxin  (cytosol_0)
   Genes: Aliivibrio_sp._A2_bc49__testmultiplegenomes.RAST.CDS.264 or Aliivibrio_sp._A2_bc49__testmultiplegenomes.RAST.CDS.660
Subsystem: methanogenesis from H2 and CO2

1. Isochorismate pyruvate-hydrolase, EC 3.3.2.1
   H2O + Isochorismate -> Pyruvate + 2,3-Dihydroxy-2,3-dihydrobenzoate  (cytosol_0)
   Genes: Aliivibrio_sp._A2_bc49__testmultiplegenomes.RAST.CDS.2809 or Aliivibrio_sp._A2_bc49__testmultiplegenomes.RAST.CDS.3381
Subsystem: Biosynthesis of siderophore group nonribosomal peptides

1. S ribosylhomocysteine lyase, EC 4.4.1.21
   S-Ribosylhomocysteine -> Homocysteine + 4-5-dihydroxy-2-3-pentanedione  (cytosol_0)
   Genes: Aliivibrio_sp._A2_bc49__testmultiplegenomes.RAST.CDS.1854
Subsystem: S-adenosyl-L-methionine cycle I

1. UTP:alpha-D-glucose-1-phosphate uridylyltransferase, EC 2.7.7.9
   UTP + Glucose-1-phosphate -> PPi + UDP-glucose  (cytosol_0)
   Genes: Aliivibrio_sp._A2_bc49__testmultiplegenomes.RAST.CDS.2076
2. UDP glucose NAD plus 6 oxidoreductase, EC 1.1.1.22
   H2O + 2 NAD + UDP-glucose <-> 2 NADH + 3 H+ + UDPglucuronate  (cytosol_0)
   Genes: Aliivibrio_sp._A2_bc49__testmultiplegenomes.RAST.CDS.2250 or Aliivibrio_sp._A2_bc49__testmultiplegenomes.RAST.CDS.2226 or Aliivibrio_sp._A2_bc49__testmultiplegenomes.RAST.CDS.2225
Subsystem: Pentose and glucuronate interconversions

1. D arabinose 5 phosphate aldose ketose isomerase, EC 5.3.1.13
   D-Arabinose5-phosphate <-> D-Ribulose5-phosphate  (cytosol_0)
   Genes: Aliivibrio_sp._A2_bc49__testmultiplegenomes.RAST.CDS.2026
Subsystem: superpathway of (Kdo)2-lipid A biosynthesis

1. heptosyltransferase I (LPS core synthesis), EC 2.4.-.-
   3 H+ + kdo2-lipid a + ADP-L-glycero-D-manno-heptose <-> ADP + heptosyl-kdo2-lipidA  (cytosol_0)
   Genes: Aliivibrio_sp._A2_bc49__testmultiplegenomes.RAST.CDS.2296
2. heptosyltransferase II (LPS core synthesis), EC 2.-.-.-
   ADP-L-glycero-D-manno-heptose + heptosyl-kdo2-lipidA <-> ADP + heptosyl-heptosyl-kdo2-lipidA  (cytosol_0)
   Genes: Aliivibrio_sp._A2_bc49__testmultiplegenomes.RAST.CDS.2289
Subsystem: Lipid A-core biosynthesis (E. coli K-12)

1. Spermidine acetyltransferase, EC 2.3.1.57
   Acetyl-CoA + Spermidine -> CoA + H+ + N1-Acetylspermidine  (cytosol_0)
   Genes: Aliivibrio_sp._A2_bc49__testmultiplegenomes.RAST.CDS.3215
Subsystem: spermine and spermidine degradation I

1. 1D myo Inositol 1 phosphate phosphohydrolase, EC 3.1.3.25
   H2O + Inositol 1-phosphate -> Phosphate + L-Inositol  (cytosol_0)
   Genes: Aliivibrio_sp._A2_bc49__testmultiplegenomes.RAST.CDS.1792
2. 1D myo Inositol 4 phosphate phosphohydrolase, EC 3.1.3.25
   H2O + Inositol 4-phosphate -> Phosphate + L-Inositol  (cytosol_0)
   Genes: Aliivibrio_sp._A2_bc49__testmultiplegenomes.RAST.CDS.1792
Subsystem: Inositol phosphate metabolism

1. lauroyl CoA hydrolase, EC 3.1.2.2
   H2O + Lauroyl-CoA -> CoA + H+ + ddca  (cytosol_0)
   Genes: Aliivibrio_sp._A2_bc49__testmultiplegenomes.RAST.CDS.706
Subsystem: sporopollenin precursors biosynthesis

1. (5-Glutamyl)-peptide:amino-acid 5-glutamyltransferase, EC 2.3.2.2
   L-Glutamate + L-3-Cyanoalanine <-> H2O + gamma-Glutamyl-beta-cyanoalanine  (cytosol_0)
   Genes: Aliivibrio_sp._A2_bc49__testmultiplegenomes.RAST.CDS.4022 or Aliivibrio_sp._A2_bc49__testmultiplegenomes.RAST.CDS.4023
Subsystem: Cyanoamino acid metabolism

1. L Aspartate 4 semialdehyde hydro lyase adding pyruvate and cyclizing, EC 4.2.1.52
   Pyruvate + L-Aspartate4-semialdehyde -> 2 H2O + H+ + Dihydrodipicolinate  (cytosol_0)
   Genes: Aliivibrio_sp._A2_bc49__testmultiplegenomes.RAST.CDS.333
Subsystem: L-lysine biosynthesis I

1. acyl CoA sn glycerol 3 phosphate 1 O acyltransferase, EC 2.3.1.15
   Glycerol-3-phosphate + strcoa -> CoA + 1-octadecanoyl-sn-glycerol 3-phosphate  (cytosol_0)
   Genes: Aliivibrio_sp._A2_bc49__testmultiplegenomes.RAST.CDS.2559
Subsystem: superpathway of phospholipid biosynthesis I (bacteria)

1. 5 Carboxymethyl 2 hydroxymuconate delta2 delta4 2 oxo delta3 isomerase, EC 5.3.3.10
   5-Carboxymethyl-2-hydroxymuconate <-> 5-Carboxy-2-oxohept-3-enedioate  (cytosol_0)
   Genes: Aliivibrio_sp._A2_bc49__testmultiplegenomes.RAST.CDS.2215
Subsystem: Tyrosine metabolism

1. ATP:lipoate adenylyltransferase, EC 2.7.7.63
   ATP + Lipoate -> PPi + Lipoyl-AMP  (cytosol_0)
   Genes: Aliivibrio_sp._A2_bc49__testmultiplegenomes.RAST.CDS.659
2. ATP:lipoate adenylyltransferase, EC 2.7.7.63
   ATP + (R)-Lipoic acid -> PPi + Lipoyl-AMP  (cytosol_0)
   Genes: Aliivibrio_sp._A2_bc49__testmultiplegenomes.RAST.CDS.659
Subsystem: Lipoic acid metabolism

1. Farnesyl diphosphate Isopentenyl diphosphate farnesyl cistransferase, EC 2.5.1.-
   Isopentenyldiphosphate + Farnesyldiphosphate -> PPi + H+ + trans,trans,cis-Geranylgeranyl diphosphate  (cytosol_0)
   Genes: Aliivibrio_sp._A2_bc49__testmultiplegenomes.RAST.CDS.293
Subsystem: rubber biosynthesis

1. Phosphoenolpyruvate:glycerone phosphotransferase, EC 2.7.1.121
   Phosphoenolpyruvate + Glycerone <-> Pyruvate + Glycerone-phosphate  (cytosol_0)
   Genes: Aliivibrio_sp._A2_bc49__testmultiplegenomes.RAST.CDS.356
Subsystem: glycerol degradation V

1. S-(hydroxymethyl)glutathione:NADP+ oxidoreductase, EC 1.1.1.284
   NADP + S-(Hydroxymethyl)glutathione <-> NADPH + H+ + S-Formylglutathione  (cytosol_0)
   Genes: Aliivibrio_sp._A2_bc49__testmultiplegenomes.RAST.CDS.1759 or Aliivibrio_sp._A2_bc49__testmultiplegenomes.RAST.CDS.1755
Subsystem: formaldehyde oxidation II (glutathione-dependent)

1. rxn11040, EC 1.1.1.343, 1.1.1.44
   NAD + 6-Phospho-D-gluconate -> NADH + CO2 + D-Ribulose5-phosphate  (cytosol_0)
   Genes: Aliivibrio_sp._A2_bc49__testmultiplegenomes.RAST.CDS.3519
Subsystem: heterolactic fermentation

1. S-adenosyl-L-methionine:uroporphyrinogen-III C-methyltransferase, EC 2.1.1.107
   S-Adenosyl-L-methionine + UroporphyrinogenIII <-> S-Adenosyl-homocysteine + H+ + Precorrin 1  (cytosol_0)
   Genes: Aliivibrio_sp._A2_bc49__testmultiplegenomes.RAST.CDS.1608
2. S-adenosyl-L-methionine:precorrin-1 C-methyltransferase, EC 2.1.1.107
   S-Adenosyl-L-methionine + Precorrin 1 <-> S-Adenosyl-homocysteine + Precorrin 2  (cytosol_0)
   Genes: Aliivibrio_sp._A2_bc49__testmultiplegenomes.RAST.CDS.1608
Subsystem: adenosylcobalamin biosynthesis II (aerobic)

1. alanine racemase, EC 5.1.1.1
   L-Alanine <-> D-Alanine  (cytosol_0)
   Genes: Aliivibrio_sp._A2_bc49__testmultiplegenomes.RAST.CDS.2126
2. D-AlanineD-Alanine ligase (ADP-forming), EC 6.3.2.4
   ATP + 2 D-Alanine -> ADP + Phosphate + H+ + Ala-Ala  (cytosol_0)
   Genes: Aliivibrio_sp._A2_bc49__testmultiplegenomes.RAST.CDS.3458
Subsystem: D-Alanine metabolism

1. Acetoacetate:CoA ligase (AMP-forming), EC 6.2.1.16
   ATP + CoA + Acetoacetate -> PPi + AMP + H+ + Acetoacetyl-CoA  (cytosol_0)
   Genes: Aliivibrio_sp._A2_bc49__testmultiplegenomes.RAST.CDS.12 or Aliivibrio_sp._A2_bc49__testmultiplegenomes.RAST.CDS.1868 or Aliivibrio_sp._A2_bc49__testmultiplegenomes.RAST.CDS.563 or Aliivibrio_sp._A2_bc49__testmultiplegenomes.RAST.CDS.21
Subsystem: Butanoate metabolism

1. Stearoyl CoA hydrolase, EC 3.1.2.2
   H2O + strcoa -> CoA + H+ + ocdca  (cytosol_0)
   Genes: Aliivibrio_sp._A2_bc49__testmultiplegenomes.RAST.CDS.706
Subsystem: Biosynthesis of unsaturated fatty acids

1. rxn02989
   2-Amino-3-carboxymuconate semialdehyde -> H2O + Quinolinate  (cytosol_0)
   Genes: unknown gene
Subsystem: Tryptophan metabolism

1. geranylgeranyl diphosphate isopentenyl diphosphate transtransferase, EC 2.5.1.81
   Isopentenyldiphosphate + Geranylgeranyl diphosphate -> PPi + H+ + pendp  (cytosol_0)
   Genes: Aliivibrio_sp._A2_bc49__testmultiplegenomes.RAST.CDS.2148
Subsystem: ophiobolin F biosynthesis

1. UDP N acetyl D glucosamine undecaprenyl phosphate N acetyl D glucosamine phosphotransferase, EC 2.7.8.33
   UDP-N-acetylglucosamine + Undecaprenylphosphate <-> UMP + Undecaprenyl diphospho N-acetyl-glucosamine  (cytosol_0)
   Genes: Aliivibrio_sp._A2_bc49__testmultiplegenomes.RAST.CDS.2249 or Aliivibrio_sp._A2_bc49__testmultiplegenomes.RAST.CDS.2248
Subsystem: enterobacterial common antigen biosynthesis

1. acyl coenzyme A ligase, EC 6.2.1.3
   ATP + CoA + ocdca -> PPi + AMP + H+ + strcoa  (cytosol_0)
   Genes: Aliivibrio_sp._A2_bc49__testmultiplegenomes.RAST.CDS.1868 or Aliivibrio_sp._A2_bc49__testmultiplegenomes.RAST.CDS.563 or Aliivibrio_sp._A2_bc49__testmultiplegenomes.RAST.CDS.21 or Aliivibrio_sp._A2_bc49__testmultiplegenomes.RAST.CDS.12
2. acyl coenzyme A ligase, EC 6.2.1.3
   ATP + CoA + Myristic acid -> PPi + AMP + H+ + Myristoyl-CoA  (cytosol_0)
   Genes: Aliivibrio_sp._A2_bc49__testmultiplegenomes.RAST.CDS.12 or Aliivibrio_sp._A2_bc49__testmultiplegenomes.RAST.CDS.1868 or Aliivibrio_sp._A2_bc49__testmultiplegenomes.RAST.CDS.21 or Aliivibrio_sp._A2_bc49__testmultiplegenomes.RAST.CDS.563
Subsystem: long-chain fatty acid activation

1. epsilon-Caprolactone lactonohydrolase, EC 3.1.1.-, 3.1.1.17
   H2O + 2-Oxepanone <-> H+ + 6-Hydroxyhexanoate  (cytosol_0)
   Genes: Aliivibrio_sp._A2_bc49__testmultiplegenomes.RAST.CDS.4104
Subsystem: Caprolactam degradation

1. 3 aminopropanal NAD plus oxidoreductase, EC 1.2.1.-, 1.2.1.19, 1.2.1.3
   NADH + 2 H+ + beta-Alanine <-> H2O + NAD + 3-Aminopropanal  (cytosol_0)
   Genes: Aliivibrio_sp._A2_bc49__testmultiplegenomes.RAST.CDS.592
2. Pantoate beta alanine ligase AMP forming, EC 6.3.2.1
   ATP + beta-Alanine + Pantoate -> PPi + AMP + 2 H+ + PAN  (cytosol_0)
   Genes: Aliivibrio_sp._A2_bc49__testmultiplegenomes.RAST.CDS.106
Subsystem: beta-Alanine metabolism

1. 4-Nitrophenyl phosphate phosphohydrolase, EC 3.1.3.1, 3.1.3.2, 3.1.3.41
   H2O + 4-Nitrophenyl phosphate -> Phosphate + PNP  (cytosol_0)
   Genes: Aliivibrio_sp._A2_bc49__testmultiplegenomes.RAST.CDS.876
Subsystem: Aminobenzoate degradation

1. S dihydroorotate quinone oxidoreductase, EC 1.3.3.1, 1.3.5.2
   S-Dihydroorotate + Ubiquinone-8 -> Orotate + Ubiquinol-8  (cytosol_0)
   Genes: Aliivibrio_sp._A2_bc49__testmultiplegenomes.RAST.CDS.1056
Subsystem: superpathway of histidine, purine, and pyrimidine biosynthesis

1. acyl-[acyl-carrier-protein] synthetase  (n-C10:0), EC 6.2.1.20
   ATP + Decanoate + ACP -> PPi + AMP + H+ + Decanoyl-ACP  (cytosol_0)
   Genes: Aliivibrio_sp._A2_bc49__testmultiplegenomes.RAST.CDS.604 or (Aliivibrio_sp._A2_bc49__testmultiplegenomes.RAST.CDS.1532 or Aliivibrio_sp._A2_bc49__testmultiplegenomes.RAST.CDS.524 or Aliivibrio_sp._A2_bc49__testmultiplegenomes.RAST.CDS.1531)
Subsystem: 9-decynoate biosynthesis

1. glycinamide ribonucleotide transformylase, EC 2.1.2.-
   ATP + Formate + GAR -> ADP + Phosphate + H+ + N-Formyl-GAR  (cytosol_0)
   Genes: Aliivibrio_sp._A2_bc49__testmultiplegenomes.RAST.CDS.802
Subsystem: superpathway of purine nucleotides de novo biosynthesis II

1. thiamin phosphate synthase, EC 2.5.1.3
   2 H+ + 4-Amino-2-methyl-5-diphosphomethylpyrimidine + (2R,5Z)-4-methyl-5-[2-(phosphonatooxy)ethylidene]-2,5-dihydro-1,3-thiazole-2-carboxylate -> CO2 + PPi + Thiamine phosphate  (cytosol_0)
   Genes: Aliivibrio_sp._A2_bc49__testmultiplegenomes.RAST.CDS.3115 or Aliivibrio_sp._A2_bc49__testmultiplegenomes.RAST.CDS.2400
Subsystem: thiamine diphosphate biosynthesis I (E. coli)

1. 4-amino-5-aminomethyl-2-methylpyrimidine aminohydrolase, EC 3.5.99.2
   H2O + H+ + (4-amino-2-methylpyrimidin-5-yl)methanaminium <-> NH3 + Toxopyrimidine  (cytosol_0)
   Genes: Aliivibrio_sp._A2_bc49__testmultiplegenomes.RAST.CDS.3113
Subsystem: base-degraded thiamine salvage

1. ATP:[ThiS] adenylyltransferase, EC 2.7.7.73, 2.7.7.M15
   PPi + Adenylated-ThiS-Proteins -> ATP + C-terminal Gly-Gly residue  (cytosol_0)
   Genes: Aliivibrio_sp._A2_bc49__testmultiplegenomes.RAST.CDS.2399
2. thiazole synthase, EC 2.8.1.10
   2 H2O + H+ + (2R,5Z)-4-methyl-5-[2-(phosphonatooxy)ethylidene]-2,5-dihydro-1,3-thiazole-2-carboxylate + C-terminal Gly-Gly residue -> 1-deoxy-D-xylulose5-phosphate + Iminoglycine + C-terminal Gly-NH-CH(2)-C(O)SH residue  (cytosol_0)
   Genes: Aliivibrio_sp._A2_bc49__testmultiplegenomes.RAST.CDS.2397
Subsystem: thiazole biosynthesis II (aerobic bacteria)

1. rxn41683_c0
   H+ + Molybdopterin + Mo-molybdopterin <-> H2O + bis(molybdenum cofactor)  (cytosol_0)
   Genes: Aliivibrio_sp._A2_bc49__testmultiplegenomes.RAST.CDS.894
2. rxn44539_c0, EC 2.7.7.77
   2 GTP + bis(molybdenum cofactor) <-> 2 PPi + bis(guanylyl molybdopterin) cofactor  (cytosol_0)
   Genes: Aliivibrio_sp._A2_bc49__testmultiplegenomes.RAST.CDS.894
Subsystem: bis(guanylyl molybdenum cofactor) biosynthesis

1. RXN-8243
   H2O2 + 2-Oxo-6-aminocaproate -> H2O + CO2 + 5-Aminopentanoate  (cytosol_0)
   Genes: unknown gene
Subsystem: L-lysine degradation VII

1. rxn46694_c0, EC 2.5.1.129
   FMNH2 + DMAP <-> Phosphate + 3,3,4,5-tetramethyl-7-[(2S,3S,4R)-2,3,4-trihydroxy-5-(phosphonatooxy)pentyl]-2,3-dihydro-1H,7H-naphtho[1,8-fg]pteridine-9,11(8H,10H)-dione  (cytosol_0)
   Genes: Aliivibrio_sp._A2_bc49__testmultiplegenomes.RAST.CDS.2159
Subsystem: prenylated FMNH2 biosynthesis

1. L-lysine:8-amino-7-oxononanoate aminotransferase, EC 2.6.1.105
   L-Lysine + 8-Amino-7-oxononanoate <-> 7-8-Diaminononanoate + Allysine  (cytosol_0)
   Genes: Aliivibrio_sp._A2_bc49__testmultiplegenomes.RAST.CDS.3661
Subsystem: biotin biosynthesis II

1. rxn42709_c0, EC 4.1.99.19
   NADPH + S-Adenosyl-L-methionine + L-Tyrosine <-> NADP + L-Methionine + p-Cresol + 5'-Deoxyadenosine + Iminoglycine  (cytosol_0)
   Genes: Aliivibrio_sp._A2_bc49__testmultiplegenomes.RAST.CDS.2396
Subsystem: thiazole biosynthesis I (facultative anaerobic bacteria)

1. MobA, EC 2.7.7.77
   GTP + Mo-molybdopterin <-> PPi + MGD  (cytosol_0)
   Genes: Aliivibrio_sp._A2_bc49__testmultiplegenomes.RAST.CDS.894
Subsystem: guanylyl molybdenum cofactor biosynthesis

1. pyruvate:NAD+ 2-oxidoreductase (CoA-acetylating), EC 1.2.1.-, 1.2.1.M10, 1.2.4.1
   NAD + CoA + Pyruvate -> NADH + CO2 + Acetyl-CoA  (cytosol_0)
   Genes: Aliivibrio_sp._A2_bc49__testmultiplegenomes.RAST.CDS.2696 or Aliivibrio_sp._A2_bc49__testmultiplegenomes.RAST.CDS.95 or Aliivibrio_sp._A2_bc49__testmultiplegenomes.RAST.CDS.97 or Aliivibrio_sp._A2_bc49__testmultiplegenomes.RAST.CDS.96
Subsystem: pyruvate fermentation to acetate and lactate I

1. S methyl 5 thioadenosine amidohydrolase, EC 3.5.4.31
   H2O + H+ + 5-Methylthioadenosine -> NH3 + 5'-Deoxy-5'-methylthioinosine  (cytosol_0)
   Genes: Aliivibrio_sp._A2_bc49__testmultiplegenomes.RAST.CDS.1186
Subsystem: S-methyl-5'-thioadenosine degradation III

1. tungstate transport via ABC system (periplasm), EC 7.3.2.g
   H2O [cytosol_0] + ATP [cytosol_0] + tungstate [extracellular_0] -> ADP [cytosol_0] + Phosphate [cytosol_0] + H+ [cytosol_0] + tungstate [cytosol_0]
   Genes: Aliivibrio_sp._A2_bc49__testmultiplegenomes.RAST.CDS.895 or Aliivibrio_sp._A2_bc49__testmultiplegenomes.RAST.CDS.896 or Aliivibrio_sp._A2_bc49__testmultiplegenomes.RAST.CDS.897
Subsystem: bis(tungstenpterin) cofactor biosynthesis

1. rxn43581_c0, EC 1.17.7.3
   H2O + 1-Hydroxy-2-methyl-2-butenyl 4-diphosphate + Oxidized-flavodoxins <-> 2 H+ + 2-C-methyl-D-erythritol2-4-cyclodiphosphate + Reduced-flavodoxins  (cytosol_0)
   Genes: Aliivibrio_sp._A2_bc49__testmultiplegenomes.RAST.CDS.1777
Subsystem: methylerythritol phosphate pathway I

1. UDP-2-acetamido-2,6-dideoxy-beta-L-talose 2-epimerase, EC 5.1.3.28
   UDP-2-acetamido-2,6-dideoxy-beta-L-talose <-> UDP-2-acetamido-2,6-dideoxy-L-galactose(2-)  (cytosol_0)
   Genes: Aliivibrio_sp._A2_bc49__testmultiplegenomes.RAST.CDS.2231
Subsystem: UDP-N-acetyl-beta-L-fucosamine biosynthesis

1. octanoyl:GcvH transferase, EC 2.3.1.181
   Octanoyl-ACP + Gcv-H <-> H+ + ACP + N(6)-octanoyl-L-lysine residue  (cytosol_0)
   Genes: Aliivibrio_sp._A2_bc49__testmultiplegenomes.RAST.CDS.1637
Subsystem: lipoate biosynthesis and incorporation III (Bacillus)

1. rxn42682_c0, EC 1.14.13.195
   NADPH + O2 + Ornithine <-> H2O + NADP + (2S)-2-azaniumyl-5-(hydroxyamino)pentanoate  (cytosol_0)
   Genes: Aliivibrio_sp._A2_bc49__testmultiplegenomes.RAST.CDS.3932
Subsystem: pyoverdine I biosynthesis

1. maltodextrin phosphorylase, EC 2.4.1.1
   Phosphate + Maltotetraose -> Glucose-1-phosphate + Amylotriose  (cytosol_0)
   Genes: Aliivibrio_sp._A2_bc49__testmultiplegenomes.RAST.CDS.3747
Subsystem: glycogen degradation I

1. Fe2 plus NAD plus oxidoreductase, EC 1.16.1.7
   H+ + NAD + 2 Fe2+ <-> NADH + 2 fe3  (cytosol_0)
   Genes: unknown gene
Subsystem: iron reduction and absorption